# INPPL1
Organism: Homo sapiens

Predicted complexes listed under this subunit:
INPPL1, RTL10 [hu.MAP3]
INPPL1, RLBP1, RTL10 [hu.MAP3]
INPPL1, RTL10, THRSP [hu.MAP3]
INPPL1, RLBP1, STAT6, RTL10, PCYT2 [hu.MAP3]
INPPL1, MAPRE2, DGCR8, PLEK2 [Havugimana2012]